A KEGG organism pathway
Organism: Pongo abelii (Sumatran orangutan) (Eukaryotes > Animals > Mammals > Primates)
The steps and any description are KEGG's general ones. This genome's genes are matched to them by orthology.

## Reaction sequence 1
1. trans,trans-Farnesyl diphosphate => Presqualene diphosphate. 2 trans,trans-Farnesyl diphosphate <=> Diphosphate + Presqualene diphosphate (R00702, EC 2.5.1.21). Catalysed by farnesyl-diphosphate farnesyltransferase: FDFT1 (100173463).
2. Presqualene diphosphate => Squalene. Presqualene diphosphate + NADPH + H+ <=> Diphosphate + Squalene + NADP+ (R02872, EC 2.5.1.21). Catalysed by farnesyl-diphosphate farnesyltransferase: FDFT1.
3. Squalene => (S)-2,3-Epoxysqualene. Squalene + Oxygen + [Reduced NADPH---hemoprotein reductase] <=> (S)-2,3-Epoxysqualene + [Oxidized NADPH---hemoprotein reductase] + H2O (R02874, EC 1.14.14.17). Catalysed by squalene monooxygenase: SQLE (100453462).
4. (S)-2,3-Epoxysqualene <=> Lanosterol (R03199, EC 5.4.99.7). Catalysed by lanosterol synthase: LSS (100432375).
5. Lanosterol => 4,4-Dimethyl-5alpha-cholesta-8,14,24-trien-3beta-ol. Lanosterol + 3 [Reduced NADPH---hemoprotein reductase] + 3 Oxygen <=> 4,4-Dimethyl-5alpha-cholesta-8,14,24-trien-3beta-ol + Formate + 3 [Oxidized NADPH---hemoprotein reductase] + 4 H2O (R05640, EC 1.14.14.154). Catalysed by sterol 14alpha-demethylase: CYP51A1 (100171776), 100456763.
6. 4,4-Dimethyl-5alpha-cholesta-8,14,24-trien-3beta-ol => 14-Demethyllanosterol. 14-Demethyllanosterol + NADP+ <=> 4,4-Dimethyl-5alpha-cholesta-8,14,24-trien-3beta-ol + NADPH + H+ (R05639, EC 1.3.1.70). Catalysed by Delta14-sterol reductase: TM7SF2 (100436442); Delta14-sterol reductase (lamin-B receptor): LBR (100174610).
7. 14-Demethyllanosterol => 4alpha-Methylzymosterol-4-carboxylate. 14-Demethyllanosterol + 6 Ferrocytochrome b5 + 3 Oxygen + 6 H+ <=> 4alpha-Methylzymosterol-4-carboxylate + 6 Ferricytochrome b5 + 4 H2O (R07509, EC 1.14.18.9). Catalysed by methylsterol monooxygenase: MSMO1 (100173838).
8. 4alpha-Methylzymosterol-4-carboxylate => 3-Keto-4-methylzymosterol. 4alpha-Methylzymosterol-4-carboxylate + NADP+ <=> 3-Keto-4-methylzymosterol + NADPH + H+ + CO2 (R07494, EC 1.1.1.170). Catalysed by sterol-4alpha-carboxylate 3-dehydrogenase (decarboxylating): NSDHL (100172372).
9. 3-Keto-4-methylzymosterol => 4alpha-Methylzymosterol. 3-Keto-4-methylzymosterol + NADPH + H+ <=> 4alpha-Methylzymosterol + NADP+ (R07495, EC 1.1.1.270). Catalysed by 17beta-estradiol 17-dehydrogenase / 3beta-hydroxysteroid 3-dehydrogenase: HSD17B7 (100446761).
10. 4alpha-Methylzymosterol => 4alpha-Carboxy-5alpha-cholesta-8,24-dien-3beta-ol. 4alpha-Methylzymosterol + 6 Ferrocytochrome b5 + 3 Oxygen + 6 H+ <=> 4alpha-Carboxy-5alpha-cholesta-8,24-dien-3beta-ol + 6 Ferricytochrome b5 + 4 H2O (R12403, EC 1.14.18.9). Catalysed by methylsterol monooxygenase: MSMO1.
11. 4alpha-Carboxy-5alpha-cholesta-8,24-dien-3beta-ol => Zymosterone. 4alpha-Carboxy-5alpha-cholesta-8,24-dien-3beta-ol + NADP+ <=> Zymosterone + NADPH + H+ + CO2 (R12404, EC 1.1.1.170). Catalysed by sterol-4alpha-carboxylate 3-dehydrogenase (decarboxylating): NSDHL.
12. Zymosterone => Zymosterol. Zymosterone + NADPH + H+ <=> Zymosterol + NADP+ (R12405, EC 1.1.1.270). Catalysed by 17beta-estradiol 17-dehydrogenase / 3beta-hydroxysteroid 3-dehydrogenase: HSD17B7.
13. Zymosterol <=> 5alpha-Cholest-8-en-3beta-ol. Zymosterol + NADPH + H+ <=> 5alpha-Cholest-8-en-3beta-ol + NADP+ (R07498, EC 1.3.1.72). Catalysed by Delta24-sterol reductase: DHCR24 (100460563).
14. 5alpha-Cholest-8-en-3beta-ol => Lathosterol. Lathosterol <=> 5alpha-Cholest-8-en-3beta-ol (R03353, EC 5.3.3.5). Catalysed by cholestenol Delta-isomerase: EBP (100172558).
15. Lathosterol => 7-Dehydrocholesterol. Lathosterol + 2 Ferrocytochrome b5 + Oxygen + 2 H+ <=> 7-Dehydrocholesterol + 2 Ferricytochrome b5 + 2 H2O (R07215, EC 1.14.19.20). Catalysed by Delta7-sterol 5-desaturase: SC5D (100459805).
16. 7-Dehydrocholesterol => Cholesterol. Cholesterol + NAD+ <=> 7-Dehydrocholesterol + NADH + H+ (R01451, EC 1.3.1.21). Catalysed by 7-dehydrocholesterol reductase: DHCR7 (100172090). Alternatively: Cholesterol + NADP+ <=> 7-Dehydrocholesterol + NADPH + H+ (R01456, EC 1.3.1.21). Catalysed by 7-dehydrocholesterol reductase: DHCR7.

## Reaction sequence 2
1. 7-Dehydrocholesterol => Vitamin D3. 7-Dehydrocholesterol + hn <=> Vitamin D3 (R03311). Non-enzymatic.
2. Vitamin D3 => Calcidiol. Calcidiol + [Oxidized NADPH---hemoprotein reductase] + H2O <=> Vitamin D3 + [Reduced NADPH---hemoprotein reductase] + Oxygen (R03611, EC 1.14.14.24). Catalysed by vitamin D 25-hydroxylase: CYP2R1 (100460063).
3. Calcidiol => Calcitriol. Calcidiol + 2 Reduced adrenal ferredoxin + 2 H+ + Oxygen <=> Calcitriol + Oxidized adrenal ferredoxin + H2O (R03610, EC 1.14.15.18). Catalysed by calcidiol 1-monooxygenase (25-hydroxyvitamin D3 1alpha-hydroxylase): CYP27B1 (100443915).

## Further reactions
  Obtusifoliol => 4alpha-Methyl-5alpha-ergosta-8,14,24(28)-trien-3beta-ol. Obtusifoliol + 3 [Reduced NADPH---hemoprotein reductase] + 3 Oxygen <=> 4alpha-Methyl-5alpha-ergosta-8,14,24(28)-trien-3beta-ol + Formate + 3 [Oxidized NADPH---hemoprotein reductase] + 4 H2O (R05731, EC 1.14.14.154). Catalysed by sterol 14alpha-demethylase: CYP51A1, 100456763.
  4alpha-Methyl-5alpha-ergosta-8,14,24(28)-trien-3beta-ol => 4alpha-Methylfecosterol. 4alpha-Methyl-5alpha-ergosta-8,14,24(28)-trien-3beta-ol + NADPH + H+ <=> 4alpha-Methylfecosterol + NADP+ (R07483, EC 1.3.1.70). Catalysed by Delta14-sterol reductase: TM7SF2.
  4alpha-Methylfecosterol <=> 24-Methylenelophenol (R07484, EC 5.3.3.5). Catalysed by cholestenol Delta-isomerase: EBP.
  Delta7-Avenasterol => 5-Dehydroavenasterol. Delta7-Avenasterol + 2 Ferrocytochrome b5 + Oxygen + 2 H+ <=> 5-Dehydroavenasterol + 2 Ferricytochrome b5 + 2 H2O (R07486, EC 1.14.19.20). Catalysed by Delta7-sterol 5-desaturase: SC5D.
  5-Dehydroavenasterol <=> Isofucosterol (R07487, EC 1.3.1.21). Catalysed by 7-dehydrocholesterol reductase: DHCR7.
  Isofucosterol => beta-Sitosterol. Isofucosterol + NADPH + H+ <=> beta-Sitosterol + NADP+ (R07488, EC 1.3.1.-). Catalysed by Delta24-sterol reductase: DHCR24.
  Episterol => 5-Dehydroepisterol. Episterol + 2 Ferrocytochrome b5 + Oxygen + 2 H+ <=> 5-Dehydroepisterol + 2 Ferricytochrome b5 + 2 H2O (R07491, EC 1.14.19.20). Catalysed by Delta7-sterol 5-desaturase: SC5D.
  5-Dehydroepisterol <=> 24-Methylenecholesterol (R07492, EC 1.3.1.21). Catalysed by 7-dehydrocholesterol reductase: DHCR7.
  24-Methylenecholesterol => Campesterol. 24-Methylenecholesterol + NADPH + H+ <=> Campesterol + NADP+ (R07493, EC 1.3.1.-). Catalysed by Delta24-sterol reductase: DHCR24.
  Episterol => 5,7,24(28)-Ergostatrienol. Episterol + 2 Ferrocytochrome b5 + Oxygen + 2 H+ <=> 5,7,24(28)-Ergostatrienol + 2 Ferricytochrome b5 + 2 H2O (R07505). Catalysed by Delta7-sterol 5-desaturase: SC5D.
  24-Methylenecholesterol => 24-epi-Campesterol. 24-Methylenecholesterol + NADPH + H+ <=> 24-epi-Campesterol + NADP+ (R11096, EC 1.3.1.-). Catalysed by Delta24-sterol reductase: DHCR24.
  Lanosterol <=> 24,25-Dihydrolanosterol. Lanosterol + NADPH + H+ <=> 24,25-Dihydrolanosterol + NADP+ (R03689, EC 1.3.1.72). Catalysed by Delta24-sterol reductase: DHCR24.
  Lanosterol => 4,4-Dimethyl-5alpha-cholesta-8,14,24-trien-3beta-ol. Lanosterol + 6 Reduced ferredoxin + 6 H+ + 3 Oxygen <=> 4,4-Dimethyl-5alpha-cholesta-8,14,24-trien-3beta-ol + Formate + 6 Oxidized ferredoxin + 4 H2O (R12323, EC 1.14.15.36). Catalysed by sterol 14alpha-demethylase: CYP51A1, 100456763.
  14-Demethyllanosterol <=> 4,4-Dimethyl-5alpha-cholesta-8-en-3beta-ol. 14-Demethyllanosterol + NADPH + H+ <=> 4,4-Dimethyl-5alpha-cholesta-8-en-3beta-ol + NADP+ (R07499, EC 1.3.1.72). Catalysed by Delta24-sterol reductase: DHCR24.
  Zymosterol <=> 5alpha-Cholesta-7,24-dien-3beta-ol (R04804, EC 5.3.3.5). Catalysed by cholestenol Delta-isomerase: EBP.
  7-Dehydrodesmosterol <=> 7-Dehydrocholesterol. 7-Dehydrodesmosterol + NADPH + H+ <=> 7-Dehydrocholesterol + NADP+ (R07507, EC 1.3.1.72). Catalysed by Delta24-sterol reductase: DHCR24.
  Lathosterol <=> 5alpha-Cholesta-7,24-dien-3beta-ol. Lathosterol + NADP+ <=> 5alpha-Cholesta-7,24-dien-3beta-ol + NADPH + H+ (R05703, EC 1.3.1.72). Catalysed by Delta24-sterol reductase: DHCR24.
  Cholesterol <=> Desmosterol. Cholesterol + NADP+ <=> Desmosterol + H+ + NADPH (R01457, EC 1.3.1.72). Catalysed by Delta24-sterol reductase: DHCR24.
  Cholesterol <=> Cholesterol ester. Acyl-CoA + Cholesterol <=> CoA + Cholesterol ester (R01461, EC 2.3.1.26). Catalysed by sterol O-acyltransferase: SOAT1 (100436698), SOAT2 (100443060).
  Cholesterol ester => Cholesterol. Cholesterol ester + H2O <=> Cholesterol + Fatty acid (R01462, EC 3.1.1.13). Catalysed by lysosomal acid lipase/cholesteryl ester hydrolase: LIPA (100453604); bile salt-stimulated lipase: CEL (100457585).
  Calcidiol => Secalciferol. Calcidiol + 2 Reduced adrenal ferredoxin + 2 H+ + Oxygen <=> Secalciferol + 2 Oxidized adrenal ferredoxin + H2O (R09516, EC 1.14.15.16). Catalysed by vitamin D3 24-hydroxylase: CYP24A1 (100457433).
  Calcitriol => Calcitetrol. Calcitriol + 2 Reduced adrenal ferredoxin + 2 H+ + Oxygen <=> Calcitetrol + 2 Oxidized adrenal ferredoxin + H2O (R09515, EC 1.14.15.16). Catalysed by vitamin D3 24-hydroxylase: CYP24A1.

## Compounds on the reference map, across all species
Cholesterol; trans,trans-Farnesyl diphosphate; Squalene; (S)-2,3-Epoxysqualene; 7-Dehydrocholesterol; Lathosterol; Calcidiol; Calcitriol; Ergosterol; Lanosterol; beta-Sitosterol; Campesterol; Desmosterol; Cycloartenol; Obtusifoliol; Cycloeucalenol; Cholesterol ester; Presqualene diphosphate; 5alpha-Cholest-8-en-3beta-ol; Fecosterol; 4alpha-Methylzymosterol; 7-Dehydrodesmosterol; 14-Demethyllanosterol; 24,25-Dihydrolanosterol; Zymosterol; 5alpha-Cholesta-7,24-dien-3beta-ol; Ergosta-5,7,22,24(28)-tetraen-3beta-ol; Vitamin D2; Stigmasterol; Vitamin D3; Secalciferol; Brassicasterol; Isofucosterol; 24-Methylidenecycloartanol; 4,4-Dimethyl-5alpha-cholesta-8,14,24-trien-3beta-ol; 4alpha-Methyl-5alpha-ergosta-8,14,24(28)-trien-3beta-ol; 24-Methylenelophenol; 24-Ethylidenelophenol; 4alpha-Methylfecosterol; Episterol; 5-Dehydroepisterol; 24-Methylenecholesterol; Delta7-Avenasterol; 5-Dehydroavenasterol; 4alpha-Methylzymosterol-4-carboxylate; 3-Keto-4-methylzymosterol; 4,4-Dimethyl-5alpha-cholesta-8-en-3beta-ol; Calcitetrol; 24-epi-Campesterol; 4alpha-Carboxy-5alpha-cholesta-8,24-dien-3beta-ol; 3beta-Hydroxy-4beta,14alpha-dimethyl-9beta,19-cyclo-5alpha-ergost-24(24(1))-en-4alpha-carboxylate; 3beta-Hydroxyergosta-7,24(24(1))-dien-4alpha-carboxylate; 4alpha-Carboxy-stigmasta-7,24(24(1))-dien-3beta-ol; Cycloeucalenone; Episterone; Avenastenone; Zymosterone

Name of this pathway: Steroid biosynthesis - Pongo abelii (Sumatran orangutan)
KEGG pathway pon00100
Class: Metabolism > Lipid metabolism

## Modules complete in this genome
  Cholecalciferol biosynthesis (M00103)
  Cholesterol biosynthesis, FPP => cholesterol (M00101)

## Related pathways
  Primary bile acid biosynthesis; Steroid hormone biosynthesis; Terpenoid backbone biosynthesis
